Pathway: Pentose phosphate pathway - Sphingomonas sinipercae
KEGG pathway ssin00030
Organism: Sphingomonas sinipercae (Prokaryotes > Bacteria > Alphaproteobacteria > Sphingomonas)
Derived from the reference map by orthology, which does not show that the pathway is active here.
Class: Metabolism > Carbohydrate metabolism

Pentose phosphate pathway, non-oxidative phase, fructose-6P => ribose-5P (module M00007, complete in this genome)
Step 1: D-Fructose 6-phosphate + D-Glyceraldehyde 3-phosphate <=> D-Erythrose 4-phosphate + D-Xylulose 5-phosphate (R01067, EC 2.2.1.1). Catalysed by transketolase: tkt (G7078_04905).
Step 2: D-Erythrose 4-phosphate + D-Fructose 6-phosphate <=> Sedoheptulose 7-phosphate + D-Glyceraldehyde 3-phosphate. Sedoheptulose 7-phosphate + D-Glyceraldehyde 3-phosphate <=> D-Erythrose 4-phosphate + D-Fructose 6-phosphate (R08575, EC 2.2.1.2). Catalysed by transaldolase: fsa (G7078_05820).
Step 3: Sedoheptulose 7-phosphate + D-Glyceraldehyde 3-phosphate <=> D-Ribose 5-phosphate + D-Xylulose 5-phosphate (R01641, EC 2.2.1.1). Catalysed by transketolase: tkt.
Step 4: D-Xylulose 5-phosphate <=> D-Ribulose 5-phosphate. D-Ribulose 5-phosphate <=> D-Xylulose 5-phosphate (R01529, EC 5.1.3.1). Catalysed by ribulose-phosphate 3-epimerase: G7078_01445.
Step 5: D-Ribulose 5-phosphate <=> D-Ribose 5-phosphate. D-Ribose 5-phosphate <=> D-Ribulose 5-phosphate (R01056, EC 5.3.1.6). Catalysed by ribose 5-phosphate isomerase B: rpiB (G7078_04525).

Pentose phosphate pathway (Pentose phosphate cycle) (module M00004, partly present)
Step 1: beta-D-Glucose 6-phosphate => D-Glucono-1,5-lactone 6-phosphate. Reaction R02736 or R10907. No gene is listed for this step.
Step 2: D-Glucono-1,5-lactone 6-phosphate => 6-Phospho-D-gluconate. D-Glucono-1,5-lactone 6-phosphate + H2O <=> 6-Phospho-D-gluconate (R02035, EC 3.1.1.31). Catalysed by 6-phosphogluconolactonase: G7078_00635.
Step 3: 6-Phospho-D-gluconate => D-Ribulose 5-phosphate. Reaction R01528 or R10221. No gene is listed for this step.
Step 4: D-Ribulose 5-phosphate <=> D-Xylulose 5-phosphate. Reaction R01529 (G7078_01445), as in step 4 of module M00007.
Step 5: From the product of step 3: D-Ribulose 5-phosphate <=> D-Ribose 5-phosphate. Reaction R01056 (rpiB), as in step 5 of module M00007.
Step 6: D-Ribose 5-phosphate + D-Xylulose 5-phosphate <=> Sedoheptulose 7-phosphate + D-Glyceraldehyde 3-phosphate. Reaction R01641 (tkt), as in step 3 of module M00007.
Step 7: Sedoheptulose 7-phosphate + D-Glyceraldehyde 3-phosphate <=> D-Erythrose 4-phosphate + D-Fructose 6-phosphate. Reaction R08575 (fsa), as in step 2 of module M00007.
Step 8: D-Erythrose 4-phosphate + D-Xylulose 5-phosphate <=> D-Fructose 6-phosphate + D-Glyceraldehyde 3-phosphate. Reaction R01067 (tkt), as in step 1 of module M00007.
Step 9: D-Fructose 6-phosphate <=> alpha-D-Glucose 6-phosphate. alpha-D-Glucose 6-phosphate <=> D-Fructose 6-phosphate (R13199, EC 5.3.1.9). Catalysed by glucose-6-phosphate isomerase: pgi (G7078_05770).
Step 10: alpha-D-Glucose 6-phosphate <=> beta-D-Glucose 6-phosphate (R02739, EC 5.3.1.9). Catalysed by glucose-6-phosphate isomerase: pgi.

Further reactions
* D-Fructose 6-phosphate => D-Fructose 1,6-bisphosphate. ATP + D-Fructose 6-phosphate <=> ADP + D-Fructose 1,6-bisphosphate (R00756, EC 2.7.1.11). Catalysed by 6-phosphofructokinase 2: G7078_06055.
* D-Fructose 1,6-bisphosphate <=> D-Glyceraldehyde 3-phosphate. D-Fructose 1,6-bisphosphate <=> Glycerone phosphate + D-Glyceraldehyde 3-phosphate (R01068, EC 4.1.2.13). Catalysed by fructose-bisphosphate aldolase, class I: G7078_04920.
* D-Ribose 5-phosphate <=> 5-Phospho-alpha-D-ribose 1-diphosphate. ATP + D-Ribose 5-phosphate <=> AMP + 5-Phospho-alpha-D-ribose 1-diphosphate (R01049, EC 2.7.6.1). Catalysed by ribose-phosphate pyrophosphokinase: G7078_01090.
* D-Fructose 1,6-bisphosphate => D-Fructose 6-phosphate. D-Fructose 1,6-bisphosphate + H2O <=> D-Fructose 6-phosphate + Orthophosphate (R00762, EC 3.1.3.11). Catalysed by fructose-1,6-bisphosphatase II / sedoheptulose-1,7-bisphosphatase: glpX (G7078_03435).
* alpha-D-Glucose 6-phosphate <=> beta-D-Fructose 6-phosphate (R02740, EC 5.3.1.9). Catalysed by glucose-6-phosphate isomerase: pgi.

Modules complete in this genome
* PRPP biosynthesis, ribose-5P => PRPP (M00005)
* Pentose phosphate pathway, non-oxidative phase, fructose-6P => ribose-5P (M00007)
